# Polyamine metabolism > spermidine biosynthesis > S-adenosyl methionine decarboxylase

Organism: Brassica napus
Source: MapMan bin assignment (PLAZA 5.0)

Genes assigned to this bin (21):
- A02p05150
- A03p07490
- A03p09180
- A03p32940
- A05p45220
- A10p20740
- A10p23110
- BNapus_Darmor_BZH_scaffold_208p00020
- BNapus_Darmor_BZH_scaffold_99p00010
- C01p09590
- C01p46450
- C02p10220
- C03p08690
- C03p10710
- C03p40060
- C05p14360
- C06p01860
- C06p33460
- C09p57600
- C09p61110
- C09p75720

Identifier: 8.2.1
Parent bin: Polyamine metabolism > spermidine biosynthesis
